A KEGG organism pathway
Organism: Salicibibacter kimchii (Prokaryotes > Bacteria > Bacilli > Salicibibacter)
The steps and any description are KEGG's general ones. This genome's genes are matched to them by orthology.
Only part of this genome's gene assignments is listed here.

## Genes
DT065_17160: NAD-dependent DNA ligase LigA [K01972; EC 6.5.1.2]
DT065_10880: replicative DNA helicase [K02314; EC 5.6.2.3]
DT065_13025: replicative DNA helicase [K02314; EC 5.6.2.3]
DT065_00810: DNA primase [K02316; EC 2.7.7.101]
DT065_07465: DNA polymerase I [K02335; EC 2.7.7.7]
DT065_07855: DNA polymerase III subunit alpha [K02337; EC 2.7.7.7]
DT065_11025: DNA polymerase III subunit beta [K02338; EC 2.7.7.7]
DT065_00630: DNA polymerase III subunit delta [K02340; EC 2.7.7.7]
DT065_11410: DNA polymerase III subunit delta' [K02341; EC 2.7.7.7]
DT065_11350: DNA polymerase III subunit gamma/tau [K02343; EC 2.7.7.7]
ssb (DT065_10025): single-strand DNA-binding protein [K03111]
ssb (DT065_10905): single-strand DNA-binding protein [K03111]
rnhA (DT065_02345): ribonuclease HI [K03469; EC 3.1.26.4]
DT065_17575: ribonuclease H [K03469; EC 3.1.26.4]
DT065_04795: ribonuclease HII [K03470; EC 3.1.26.4]
DT065_03105: PolC-type DNA polymerase III [K03763; EC 2.7.7.7]

Name of this pathway: DNA replication - Salicibibacter kimchii
KEGG pathway rue03030
Class: Genetic Information Processing > Replication and repair
